Glycolysis / Gluconeogenesis - Mycetohabitans endofungorum B60
KEGG pathway menf00010
Organism: Mycetohabitans endofungorum B60
Projected from a reference pathway through KEGG orthologs, so not all of it need apply to this organism.
Only part of this genome's gene assignments is listed here.
Class: Metabolism > Carbohydrate metabolism

Glycolysis is the process of converting glucose into pyruvate and generating small amounts of ATP (energy) and NADH (reducing power). It is a central pathway that produces important precursor metabolites: six-carbon compounds of glucose-6P and fructose-6P and three-carbon compounds of glycerone-P, glyceraldehyde-3P, glycerate-3P, phosphoenolpyruvate, and pyruvate. Acetyl-CoA, another important precursor metabolite, is produced by oxidative decarboxylation of pyruvate. When the enzyme genes of this pathway are examined in completely sequenced genomes, the reaction steps of three-carbon compounds from glycerone-P to pyruvate form a conserved core module, which is found in almost all organisms and which sometimes contains operon structures in bacterial genomes. Gluconeogenesis is a synthesis pathway of glucose from noncarbohydrate precursors. It is essentially a reversal of glycolysis with minor variations of alternative paths.

Reactions:
- 3-Phospho-D-glycerate <=> 2-Phospho-D-glycerate. 2-Phospho-D-glycerate <=> 3-Phospho-D-glycerate (R01518, EC 5.4.2.11). Catalysed by 2,3-bisphosphoglycerate-dependent phosphoglycerate mutase: gpmA (IHE33_10965).
- Phosphoenolpyruvate => Pyruvate. ATP + Pyruvate <=> ADP + Phosphoenolpyruvate (R00200, EC 2.7.1.40). Catalysed by pyruvate kinase: pyk (IHE33_09965).
- Pyruvate + Thiamin diphosphate => 2-(alpha-Hydroxyethyl)thiamine diphosphate. Pyruvate + Thiamin diphosphate <=> 2-(alpha-Hydroxyethyl)thiamine diphosphate + CO2 (R00014, EC 1.2.4.1). Catalysed by pyruvate dehydrogenase E1 component: aceE (IHE33_07940).
- 2-(alpha-Hydroxyethyl)thiamine diphosphate + Enzyme N6-(lipoyl)lysine <=> [Dihydrolipoyllysine-residue acetyltransferase] S-acetyldihydrolipoyllysine + Thiamin diphosphate (R03270, EC 1.2.4.1). Catalysed by pyruvate dehydrogenase E1 component: aceE.
- Enzyme N6-(dihydrolipoyl)lysine <=> Enzyme N6-(lipoyl)lysine. Enzyme N6-(dihydrolipoyl)lysine + NAD+ <=> Enzyme N6-(lipoyl)lysine + NADH + H+ (R07618, EC 1.8.1.4). Catalysed by dihydrolipoyl dehydrogenase: lpdA (IHE33_05975), lpdA (IHE33_07930).
- Acetate => Acetyl-CoA. ATP + Acetate + CoA <=> AMP + Diphosphate + Acetyl-CoA (R00235, EC 6.2.1.1). Catalysed by acetyl-CoA synthetase: acs (IHE33_07455).
